Organism: Carpinus fangiana
Source: MapMan bin assignment (PLAZA 5.0)

Genes assigned to this bin (2):
- Cfa003153
- Cfa003633

MapMan bin: Protein modification > targeting peptide maturation > mitochondrion > MPP mitochondrial signal peptidase heterodimer > subunit alpha
Identifier: 18.11.2.2.1
Parent bin: Protein modification > targeting peptide maturation > mitochondrion > MPP mitochondrial signal peptidase heterodimer
